Gut microbiome atlas model msp_0029: Lysine degradation
Organism: [Eubacterium] eligens (metagenomic species pangenome msp_0029)
4 reactions.
The model file names no subsystems; reactions are grouped by the subsystem or pathway that their identifiers have in BiGG, VMH, KEGG or MetaCyc, so a group may be only a fragment of its pathway.

1. L-Lysine carboxy-lyase (rxn00322), EC 4.1.1.18
   L-Lysine + H+ → CO2 + Cadaverine  (cytosol)

2. 4-Trimethylammoniobutanal:NAD+ 1-oxidoreductase (rxn02350), EC 1.2.1.3, 1.2.1.47
   H2O + NAD + 4-Trimethylammoniobutanal → NADH + 2 H+ + gamma-butyrobetaine  (cytosol)

3. 5,10-Methylenetetrahydrofolate:glycine hydroxymethyltransferase (rxn02351), EC 2.1.2.1, 4.1.2.-
   Glycine + 4-Trimethylammoniobutanal ⇌ 3-Hydroxy-N6,N6,N6-trimethyl-L-lysine  (cytosol)

4. L-erythro-3,5-diaminohexanoate:NAD+ oxidoreductase (deaminating) (rxn02403), EC 1.4.1.11
   NADH + NH3 + H+ + (S)-5-Amino-3-oxohexanoate → H2O + NAD + (3S,5S)-3,5-Diaminocaproate  (cytosol)